# Cellular respiration > glycolysis > cytosolic glycolysis > glyceraldehyde 3-phosphate dehydrogenase activities > NADP-dependent glyceraldehyde 3-phosphate dehydrogenase

Organism: Marchantia polymorpha
Source: MapMan bin assignment (PLAZA 5.0)

Genes assigned to this bin (1):
- Mapoly0004s0248

Identifier: 2.1.1.4.2
Parent bin: Cellular respiration > glycolysis > cytosolic glycolysis > glyceraldehyde 3-phosphate dehydrogenase activities
